# Fatty acid degradation - Sphingomonas alpina
KEGG pathway spap00071
Organism: Sphingomonas alpina (Prokaryotes > Bacteria > Alphaproteobacteria > Sphingomonas)
The steps and any description are KEGG's general ones. This genome's genes are matched to them by orthology.
Class: Metabolism > Lipid metabolism

beta-Oxidation (module M00087, complete in this genome):
1) Palmitoyl-CoA => trans-Hexadec-2-enoyl-CoA. Palmitoyl-CoA + FAD <=> trans-Hexadec-2-enoyl-CoA + FADH2 (R01279, EC 1.3.8.7). Catalysed by acyl-CoA dehydrogenase: H3Z74_06285, H3Z74_11000, H3Z74_19195.
2) trans-Hexadec-2-enoyl-CoA <=> (S)-3-Hydroxyhexadecanoyl-CoA. (S)-3-Hydroxyhexadecanoyl-CoA <=> trans-Hexadec-2-enoyl-CoA + H2O (R04738, EC 4.2.1.17). Catalysed by enoyl-CoA hydratase: H3Z74_13695.
3) (S)-3-Hydroxyhexadecanoyl-CoA <=> 3-Oxopalmitoyl-CoA. (S)-3-Hydroxyhexadecanoyl-CoA + NAD+ <=> 3-Oxopalmitoyl-CoA + NADH + H+ (R04737, EC 1.1.1.35). Catalysed by 3-hydroxyacyl-CoA dehydrogenase: H3Z74_10935.
4) 3-Oxopalmitoyl-CoA <=> Tetradecanoyl-CoA + Acetyl-CoA. Tetradecanoyl-CoA + Acetyl-CoA <=> CoA + 3-Oxopalmitoyl-CoA (R03991, EC 2.3.1.16). Catalysed by acetyl-CoA acyltransferase: H3Z74_00610, H3Z74_12120, H3Z74_19240.
5) Tetradecanoyl-CoA => trans-Tetradec-2-enoyl-CoA. Tetradecanoyl-CoA + FAD <=> trans-Tetradec-2-enoyl-CoA + FADH2 (R03990, EC 1.3.8.7). Catalysed by acyl-CoA dehydrogenase: H3Z74_06285, H3Z74_11000, H3Z74_19195.
6) trans-Tetradec-2-enoyl-CoA <=> (S)-3-Hydroxytetradecanoyl-CoA. (S)-3-Hydroxytetradecanoyl-CoA <=> trans-Tetradec-2-enoyl-CoA + H2O (R04740, EC 4.2.1.17). Catalysed by enoyl-CoA hydratase: H3Z74_13695.
7) (S)-3-Hydroxytetradecanoyl-CoA <=> 3-Oxotetradecanoyl-CoA. (S)-3-Hydroxytetradecanoyl-CoA + NAD+ <=> 3-Oxotetradecanoyl-CoA + NADH (R04739, EC 1.1.1.35). Catalysed by 3-hydroxyacyl-CoA dehydrogenase: H3Z74_10935.
8) 3-Oxotetradecanoyl-CoA <=> Lauroyl-CoA + Acetyl-CoA. Lauroyl-CoA + Acetyl-CoA <=> CoA + 3-Oxotetradecanoyl-CoA (R03858, EC 2.3.1.16). Catalysed by acetyl-CoA acyltransferase: H3Z74_00610, H3Z74_12120, H3Z74_19240.
9) Lauroyl-CoA => 2-trans-Dodecenoyl-CoA. Lauroyl-CoA + FAD <=> 2-trans-Dodecenoyl-CoA + FADH2 (R03857, EC 1.3.8.7). Catalysed by acyl-CoA dehydrogenase: H3Z74_06285, H3Z74_11000, H3Z74_19195.
10) 2-trans-Dodecenoyl-CoA <=> (S)-3-Hydroxydodecanoyl-CoA. (S)-3-Hydroxydodecanoyl-CoA <=> 2-trans-Dodecenoyl-CoA + H2O (R04170, EC 4.2.1.17). Catalysed by enoyl-CoA hydratase: H3Z74_13695.
11) (S)-3-Hydroxydodecanoyl-CoA <=> 3-Oxododecanoyl-CoA. (S)-3-Hydroxydodecanoyl-CoA + NAD+ <=> 3-Oxododecanoyl-CoA + NADH + H+ (R04741, EC 1.1.1.35). Catalysed by 3-hydroxyacyl-CoA dehydrogenase: H3Z74_10935.
12) 3-Oxododecanoyl-CoA <=> Decanoyl-CoA + Acetyl-CoA. Decanoyl-CoA + Acetyl-CoA <=> CoA + 3-Oxododecanoyl-CoA (R04742, EC 2.3.1.16). Catalysed by acetyl-CoA acyltransferase: H3Z74_00610, H3Z74_12120, H3Z74_19240.
13) Decanoyl-CoA => trans-Dec-2-enoyl-CoA. Decanoyl-CoA + FAD <=> trans-Dec-2-enoyl-CoA + FADH2 (R04754, EC 1.3.8.7). Catalysed by acyl-CoA dehydrogenase: H3Z74_06285, H3Z74_11000, H3Z74_19195.
14) trans-Dec-2-enoyl-CoA <=> (S)-Hydroxydecanoyl-CoA. (S)-Hydroxydecanoyl-CoA <=> trans-Dec-2-enoyl-CoA + H2O (R04744, EC 4.2.1.17). Catalysed by enoyl-CoA hydratase: H3Z74_13695.
15) (S)-Hydroxydecanoyl-CoA <=> 3-Oxodecanoyl-CoA. (S)-Hydroxydecanoyl-CoA + NAD+ <=> 3-Oxodecanoyl-CoA + NADH + H+ (R04743, EC 1.1.1.35). Catalysed by 3-hydroxyacyl-CoA dehydrogenase: H3Z74_10935.
16) 3-Oxodecanoyl-CoA <=> Octanoyl-CoA + Acetyl-CoA. Octanoyl-CoA + Acetyl-CoA <=> CoA + 3-Oxodecanoyl-CoA (R03778, EC 2.3.1.16). Catalysed by acetyl-CoA acyltransferase: H3Z74_00610, H3Z74_12120, H3Z74_19240.
17) Octanoyl-CoA => trans-Oct-2-enoyl-CoA. Octanoyl-CoA + FAD <=> trans-Oct-2-enoyl-CoA + FADH2 (R03777, EC 1.3.8.7). Catalysed by acyl-CoA dehydrogenase: H3Z74_06285, H3Z74_11000, H3Z74_19195.
18) trans-Oct-2-enoyl-CoA <=> (S)-3-Hydroxyoctanoyl-CoA. (S)-3-Hydroxyoctanoyl-CoA <=> trans-Oct-2-enoyl-CoA + H2O (R04746, EC 4.2.1.17). Catalysed by enoyl-CoA hydratase: H3Z74_13695.
19) (S)-3-Hydroxyoctanoyl-CoA <=> 3-Oxooctanoyl-CoA. (S)-3-Hydroxyoctanoyl-CoA + NAD+ <=> 3-Oxooctanoyl-CoA + NADH + H+ (R04745, EC 1.1.1.35). Catalysed by 3-hydroxyacyl-CoA dehydrogenase: H3Z74_10935.
20) 3-Oxooctanoyl-CoA <=> Hexanoyl-CoA + Acetyl-CoA. Hexanoyl-CoA + Acetyl-CoA <=> CoA + 3-Oxooctanoyl-CoA (R04747, EC 2.3.1.16). Catalysed by acetyl-CoA acyltransferase: H3Z74_00610, H3Z74_12120, H3Z74_19240.
21) Hexanoyl-CoA => trans-Hex-2-enoyl-CoA. Hexanoyl-CoA + FAD <=> trans-Hex-2-enoyl-CoA + FADH2 (R04751, EC 1.3.8.7). Catalysed by acyl-CoA dehydrogenase: H3Z74_06285, H3Z74_11000, H3Z74_19195.
22) trans-Hex-2-enoyl-CoA <=> (S)-Hydroxyhexanoyl-CoA. (S)-Hydroxyhexanoyl-CoA <=> trans-Hex-2-enoyl-CoA + H2O (R04749, EC 4.2.1.17). Catalysed by enoyl-CoA hydratase: H3Z74_13695.
23) (S)-Hydroxyhexanoyl-CoA <=> 3-Oxohexanoyl-CoA. (S)-Hydroxyhexanoyl-CoA + NAD+ <=> 3-Oxohexanoyl-CoA + NADH + H+ (R04748, EC 1.1.1.35). Catalysed by 3-hydroxyacyl-CoA dehydrogenase: H3Z74_10935.
24) 3-Oxohexanoyl-CoA <=> Butanoyl-CoA + Acetyl-CoA. Acetyl-CoA + Butanoyl-CoA <=> CoA + 3-Oxohexanoyl-CoA (R01177, EC 2.3.1.16, 2.3.1.9). Catalysed by acetyl-CoA C-acetyltransferase: H3Z74_06040, H3Z74_06265, H3Z74_06700, H3Z74_06735, H3Z74_10260, H3Z74_13660, H3Z74_00610, H3Z74_12120, H3Z74_19240.
25) Butanoyl-CoA => Crotonoyl-CoA. Butanoyl-CoA + FAD <=> FADH2 + Crotonoyl-CoA (R01175, EC 1.3.8.7). Catalysed by acyl-CoA dehydrogenase: H3Z74_06285, H3Z74_11000, H3Z74_19195.
26) Crotonoyl-CoA <=> (S)-3-Hydroxybutanoyl-CoA. (S)-3-Hydroxybutanoyl-CoA <=> Crotonoyl-CoA + H2O (R03026, EC 4.2.1.17). Catalysed by enoyl-CoA hydratase: H3Z74_13695.
27) (S)-3-Hydroxybutanoyl-CoA <=> Acetoacetyl-CoA. (S)-3-Hydroxybutanoyl-CoA + NAD+ <=> Acetoacetyl-CoA + NADH + H+ (R01975, EC 1.1.1.35). Catalysed by 3-hydroxyacyl-CoA dehydrogenase: H3Z74_10935.
28) Acetoacetyl-CoA <=> Acetyl-CoA. 2 Acetyl-CoA <=> CoA + Acetoacetyl-CoA (R00238, EC 2.3.1.16, 2.3.1.9). Catalysed by acetyl-CoA C-acetyltransferase: H3Z74_06040, H3Z74_06265, H3Z74_06700, H3Z74_06735, H3Z74_10260, H3Z74_13660, H3Z74_00610, H3Z74_12120, H3Z74_19240.

Further reactions:
* Hexadecanoic acid <=> Palmitoyl-CoA. ATP + Hexadecanoic acid + CoA <=> AMP + Palmitoyl-CoA + Diphosphate (R01280, EC 6.2.1.3). Catalysed by long-chain-fatty-acid---CoA ligase: H3Z74_02480, H3Z74_13170.
* Acyl-carrier protein + Long-chain fatty acid <=> Long-chain acyl-[acyl-carrier protein]. ATP + Long-chain fatty acid + Acyl-carrier protein <=> AMP + Diphosphate + Long-chain acyl-[acyl-carrier protein] (R01406, EC 6.2.1.20). Catalysed by acyl-[acyl-carrier-protein]-phospholipid O-acyltransferase / long-chain-fatty-acid--[acyl-carrier-protein] ligase: H3Z74_02705.
* Glutaryl-CoA => Crotonoyl-CoA. Glutaryl-CoA + FAD <=> FADH2 + Crotonoyl-CoA + CO2 (R02487, EC 1.3.8.6). Catalysed by glutaryl-CoA dehydrogenase: H3Z74_11030, H3Z74_18265.
* Primary alcohol <=> Aldehyde. Primary alcohol + NAD+ <=> Aldehyde + NADH + H+ (R00623, EC 1.1.1.1). Catalysed by S-(hydroxymethyl)glutathione dehydrogenase / alcohol dehydrogenase: H3Z74_06805, H3Z74_10995.
* Aldehyde <=> Fatty acid. Aldehyde + NAD+ + H2O <=> Fatty acid + NADH + H+ (R00631, EC 1.2.1.3). Catalysed by aldehyde dehydrogenase (NAD+): H3Z74_12020.
* Fatty acid => alpha-Hydroxy fatty acid. [Reduced NADPH---hemoprotein reductase] + Fatty acid + Oxygen <=> alpha-Hydroxy fatty acid + [Oxidized NADPH---hemoprotein reductase] + H2O (R04121, EC 1.14.14.1). Catalysed by cytochrome P450 / NADPH-cytochrome P450 reductase: H3Z74_11280.
* Oxidized rubredoxin => Reduced rubredoxin. 2 Reduced rubredoxin + NAD+ + H+ <=> 2 Oxidized rubredoxin + NADH (R02000, EC 1.18.1.3). Catalysed by 3-phenylpropionate/trans-cinnamate dioxygenase ferredoxin reductase component: H3Z74_04165.

Modules complete in this genome:
* beta-Oxidation, acyl-CoA synthesis (M00086)
* beta-Oxidation (M00087)
